One subsystem of Gut microbiome atlas model msp_1000, a genome-scale metabolic model of unclassified Barnesiellaceae (metagenomic species pangenome msp_1000): 144 reactions.
The model file names no subsystems; reactions are grouped by the subsystem or pathway that their identifiers have in BiGG, VMH, KEGG or MetaCyc, so a group may be only a fragment of its pathway.

1. t_Cl
   Cl- [boundary] <-> Cl- [cytosol]

2. t_Sulfate
   Sulfate [boundary] <-> Sulfate [cytosol]

3. t_Cu2+
   Cu2+ [boundary] <-> Cu2+ [cytosol]

4. t_Mg
   Mg [boundary] <-> Mg [cytosol]

5. t_Ca2+
   Ca2+ [boundary] <-> Ca2+ [cytosol]

6. t_NH3
   NH3 [boundary] <-> NH3 [cytosol]

7. t_H2O
   H2O [boundary] <-> H2O [cytosol]

8. t_Biomass
   Biomass [boundary] <-> Biomass [cytosol]

9. t_Butyrate
   Butyrate [boundary] <-> Butyrate [cytosol]

10. t_D-Lactate
   D-Lactate [boundary] <-> D-Lactate [cytosol]

11. t_Formate
   Formate [boundary] <-> Formate [cytosol]

12. t_L-Lactate
   L-Lactate [boundary] <-> L-Lactate [cytosol]

13. t_Phosphate
   Phosphate [boundary] <-> Phosphate [cytosol]

14. t_Propionate
   Propionate [boundary] <-> Propionate [cytosol]

15. t_O2
   O2 [boundary] <-> O2 [cytosol]

16. t_D-Glucose
   D-Glucose [boundary] <-> D-Glucose [cytosol]

17. t_CO2
   CO2 [boundary] <-> CO2 [cytosol]

18. t_Acetate
   Acetate [boundary] <-> Acetate [cytosol]

19. t_Succinate
   Succinate [boundary] <-> Succinate [cytosol]

20. t_H2S
   H2S [boundary] <-> H2S [cytosol]

21. t_Fe2
   Fe2+ [boundary] <-> Fe2+ [cytosol]

22. t_fe3
   fe3 [boundary] <-> fe3 [cytosol]

23. t_Acetaldehyde
   Acetaldehyde [boundary] <-> Acetaldehyde [cytosol]

24. t_Adenosine
   Adenosine [boundary] <-> Adenosine [cytosol]

25. t_AMP
   AMP [boundary] <-> AMP [cytosol]

26. t_Amylotriose
   Amylotriose [boundary] <-> Amylotriose [cytosol]

27. t_BIOT
   BIOT [boundary] <-> BIOT [cytosol]

28. t_Choline
   Choline [boundary] <-> Choline [cytosol]

29. t_Cytidine
   Cytidine [boundary] <-> Cytidine [cytosol]

30. t_Cytosine
   Cytosine [boundary] <-> Cytosine [cytosol]

31. t_DAlanine
   D-Alanine [boundary] <-> D-Alanine [cytosol]

32. t_Deoxyadenosine
   Deoxyadenosine [boundary] <-> Deoxyadenosine [cytosol]

33. t_Deoxyguanosine
   Deoxyguanosine [boundary] <-> Deoxyguanosine [cytosol]

34. t_Deoxyinosine
   Deoxyinosine [boundary] <-> Deoxyinosine [cytosol]

35. t_Deoxyuridine
   Deoxyuridine [boundary] <-> Deoxyuridine [cytosol]

36. t_DRibose
   D-Ribose [boundary] <-> D-Ribose [cytosol]

37. t_DSerine
   D-Serine [boundary] <-> D-Serine [cytosol]

38. t_Glycerol
   Glycerol [boundary] <-> Glycerol [cytosol]

39. t_GSH
   GSH [boundary] <-> GSH [cytosol]

40. t_Guanine
   Guanine [boundary] <-> Guanine [cytosol]

41. t_H2S2O3
   H2S2O3 [boundary] <-> H2S2O3 [cytosol]

42. t_Heme
   Heme [boundary] <-> Heme [cytosol]

43. t_Homocysteine
   Homocysteine [boundary] <-> Homocysteine [cytosol]

44. t_HYXN
   HYXN [boundary] <-> HYXN [cytosol]

45. t_Inosine
   Inosine [boundary] <-> Inosine [cytosol]

46. t_LACT
   LACT [boundary] <-> LACT [cytosol]

47. t_LAlanine
   L-Alanine [boundary] <-> L-Alanine [cytosol]

48. t_LArabinose
   L-Arabinose [boundary] <-> L-Arabinose [cytosol]

49. t_LArginine
   L-Arginine [boundary] <-> L-Arginine [cytosol]

50. t_LAsparagine
   L-Asparagine [boundary] <-> L-Asparagine [cytosol]

51. t_LAspartate
   L-Aspartate [boundary] <-> L-Aspartate [cytosol]

52. t_LCysteine
   L-Cysteine [boundary] <-> L-Cysteine [cytosol]

53. t_LGlutamate
   L-Glutamate [boundary] <-> L-Glutamate [cytosol]

54. t_LGlutamine
   L-Glutamine [boundary] <-> L-Glutamine [cytosol]

55. t_LHistidine
   L-Histidine [boundary] <-> L-Histidine [cytosol]

56. t_LInositol
   L-Inositol [boundary] <-> L-Inositol [cytosol]

57. t_LIsoleucine
   L-Isoleucine [boundary] <-> L-Isoleucine [cytosol]

58. t_LLeucine
   L-Leucine [boundary] <-> L-Leucine [cytosol]

59. t_LLysine
   L-Lysine [boundary] <-> L-Lysine [cytosol]

60. t_LMethionine
   L-Methionine [boundary] <-> L-Methionine [cytosol]

61. t_LPhenylalanine
   L-Phenylalanine [boundary] <-> L-Phenylalanine [cytosol]

62. t_LThreonine
   L-Threonine [boundary] <-> L-Threonine [cytosol]

63. t_LTryptophan
   L-Tryptophan [boundary] <-> L-Tryptophan [cytosol]

64. t_LTyrosine
   L-Tyrosine [boundary] <-> L-Tyrosine [cytosol]

65. t_LValine
   L-Valine [boundary] <-> L-Valine [cytosol]

66. t_Maltose
   Maltose [boundary] <-> Maltose [cytosol]

67. t_Niacin
   Niacin [boundary] <-> Niacin [cytosol]

68. t_Ornithine
   Ornithine [boundary] <-> Ornithine [cytosol]

69. t_PPi
   PPi [boundary] <-> PPi [cytosol]

70. t_XAN
   XAN [boundary] <-> XAN [cytosol]

71. t_Calomide
   Calomide [boundary] <-> Calomide [cytosol]

72. t_Carnosine
   Carnosine [boundary] <-> Carnosine [cytosol]

73. t_Cbl
   Cbl [boundary] <-> Cbl [cytosol]

74. t_CysGly
   Cys-Gly [boundary] <-> Cys-Gly [cytosol]

75. t_Glycine
   Glycine [boundary] <-> Glycine [cytosol]

76. t_Glycolaldehyde
   Glycolaldehyde [boundary] <-> Glycolaldehyde [cytosol]

77. t_LProline
   L-Proline [boundary] <-> L-Proline [cytosol]

78. t_Maltohexaose
   Maltohexaose [boundary] <-> Maltohexaose [cytosol]

79. t_Methanol
   Methanol [boundary] <-> Methanol [cytosol]

80. t_NAcetylDglucosamine
   N-Acetyl-D-glucosamine [boundary] <-> N-Acetyl-D-glucosamine [cytosol]

81. t_Putrescine
   Putrescine [boundary] <-> Putrescine [cytosol]

82. t_Pyridoxal
   Pyridoxal [boundary] <-> Pyridoxal [cytosol]

83. t_Riboflavin
   Riboflavin [boundary] <-> Riboflavin [cytosol]

84. t_Spermidine
   Spermidine [boundary] <-> Spermidine [cytosol]

85. t_Sucrose
   Sucrose [boundary] <-> Sucrose [cytosol]

86. t_Taurine
   Taurine [boundary] <-> Taurine [cytosol]

87. t_Thiamin
   Thiamin [boundary] <-> Thiamin [cytosol]

88. t_Uracil
   Uracil [boundary] <-> Uracil [cytosol]

89. t_Uridine
   Uridine [boundary] <-> Uridine [cytosol]

90. t_Mn2+
   Mn2+ [boundary] <-> Mn2+ [cytosol]

91. t_Fumarate
   Fumarate [boundary] <-> Fumarate [cytosol]

92. t_Oxidized glutathione
   Oxidized glutathione [boundary] <-> Oxidized glutathione [cytosol]

93. t_Adenine
   Adenine [boundary] <-> Adenine [cytosol]

94. t_Nicotinamide
   Nicotinamide [boundary] <-> Nicotinamide [cytosol]

95. t_Co2+
   Co2+ [boundary] <-> Co2+ [cytosol]

96. t_D-Arabinose
   D-Arabinose [boundary] <-> D-Arabinose [cytosol]

97. t_D-Glutamate
   D-Glutamate [boundary] <-> D-Glutamate [cytosol]

98. t_Nitrate
   Nitrate [boundary] <-> Nitrate [cytosol]

99. t_Chorismate
   Chorismate [boundary] <-> Chorismate [cytosol]

100. t_Folate
   Folate [boundary] <-> Folate [cytosol]

101. t_N-Acetyl-D-mannosamine
   N-Acetyl-D-mannosamine [boundary] <-> N-Acetyl-D-mannosamine [cytosol]

102. t_Siroheme
   Siroheme [boundary] <-> Siroheme [cytosol]

103. t_Selenate
   Selenate [boundary] <-> Selenate [cytosol]

104. t_Menaquinone 7
   Menaquinone 7 [boundary] <-> Menaquinone 7 [cytosol]

105. NADH dehydrogenase (menaquinone-7 & 4 protons), EC 1.6.5.3
   NADH [cytosol] + 5 H+ [cytosol] + Menaquinone 7 [cytosol] -> NAD [cytosol] + mql7 [cytosol] + 4 H+ [extracellularC]

106. NADH dehydrogenase (Menaquinone 7 & 2 protons)
   NADH [cytosol] + 3 H+ [cytosol] + Menaquinone 7 [cytosol] -> NAD [cytosol] + mql7 [cytosol] + 2 H+ [extracellularC]

107. t_2-Demethylmenaquinone 8
   2-Demethylmenaquinone 8 [boundary] <-> 2-Demethylmenaquinone 8 [cytosol]

108. NADH dehydrogenase (demethylmenaquinone-8 & 3 protons) (periplasm), EC 1.6.5.3
   NADH [cytosol] + 2-Demethylmenaquinone 8 [cytosol] + H+ [extracellularC] -> NAD [cytosol] + 2-Demethylmenaquinol 8 [cytosol]

109. NADH dehydrogenase (demethylmenaquinone-8 & 2.8 protons), EC 1.6.5.3
   NADH [cytosol] + 3.8 H+ [cytosol] + 2-Demethylmenaquinone 8 [cytosol] -> NAD [cytosol] + 2-Demethylmenaquinol 8 [cytosol] + 2.8 H+ [extracellularC]

110. t_Menaquinone 8
   Menaquinone 8 [boundary] <-> Menaquinone 8 [cytosol]

111. NADH dehydrogenase (menaquinone-8 & 3 protons) (periplasm), EC 1.6.5.3
   NADH [cytosol] + 4 H+ [cytosol] + Menaquinone 8 [cytosol] -> NAD [cytosol] + Menaquinol 8 [cytosol] + 3 H+ [extracellularC]

112. NADH dehydrogenase (menaquinone-8 & 2 protons), EC 1.6.5.3
   NADH [cytosol] + 3 H+ [cytosol] + Menaquinone 8 [cytosol] -> NAD [cytosol] + Menaquinol 8 [cytosol] + 2 H+ [extracellularC]

113. t_Ubiquinone-8
   Ubiquinone-8 [boundary] <-> Ubiquinone-8 [cytosol]

114. t_2-Oxobutyrate
   2-Oxobutyrate [boundary] <-> 2-Oxobutyrate [cytosol]

115. t_3MOP
   3MOP [boundary] <-> 3MOP [cytosol]

116. t_Neu5Ac
   Neu5Ac [boundary] <-> Neu5Ac [cytosol]

117. t_Glycerol-3-phosphate
   Glycerol-3-phosphate [boundary] <-> Glycerol-3-phosphate [cytosol]

118. t_H+
   H+ [boundary] <-> H+ [cytosol]

119. t_indol
   indol [boundary] <-> indol [cytosol]

120. t_Nicotinamide ribonucleotide
   Nicotinamide ribonucleotide [boundary] <-> Nicotinamide ribonucleotide [cytosol]

121. t_PAN
   PAN [boundary] <-> PAN [cytosol]

122. t_Pyridoxal phosphate
   Pyridoxal phosphate [boundary] <-> Pyridoxal phosphate [cytosol]

123. t_Zn2+
   Zn2+ [boundary] <-> Zn2+ [cytosol]

124. t_1,2-Diacyl-sn-glycerol dioctadecanoyl
   1,2-Diacyl-sn-glycerol dioctadecanoyl [boundary] <-> 1,2-Diacyl-sn-glycerol dioctadecanoyl [cytosol]

125. t_meso-2,6-Diaminopimelate
   meso-2,6-Diaminopimelate [boundary] <-> meso-2,6-Diaminopimelate [cytosol]

126. t_L-Serine
   L-Serine [boundary] <-> L-Serine [cytosol]

127. t_D-Fructose
   D-Fructose [boundary] <-> D-Fructose [cytosol]

128. t_D-Mannose
   D-Mannose [boundary] <-> D-Mannose [cytosol]

129. t_L-Rhamnose
   L-Rhamnose [boundary] <-> L-Rhamnose [cytosol]

130. t_beta D-Galactose
   beta D-Galactose [boundary] <-> beta D-Galactose [cytosol]

131. t_L-Fucose
   L-Fucose [boundary] <-> L-Fucose [cytosol]

132. t_Arabinan
   Arabinan [boundary] <-> Arabinan [cytosol]

133. t_Starch
   Starch [boundary] <-> Starch [cytosol]

134. t_octanoate
   octanoate [boundary] <-> octanoate [cytosol]

135. t_Amylose
   Amylose [boundary] <-> Amylose [cytosol]

136. t_Isovaleric_acid
   Isovaleric acid [boundary] <-> Isovaleric acid [cytosol]

137. t_H2O2
   H2O2 [boundary] <-> H2O2 [cytosol]

138. t_Nitric_oxide
   NO [boundary] <-> NO [cytosol]

139. NADH dehydrogenase (ubiquinone-8 & 3 protons) (periplasm), EC 1.6.5.3
   NADH [cytosol] + 4 H+ [cytosol] + Ubiquinone-8 [cytosol] -> NAD [cytosol] + Ubiquinol-8 [cytosol] + 3 H+ [extracellularC]

140. NADH:ubiquinone oxidoreductase, EC 1.6.5.3, 1.6.99.3
   QH2 [cytosol] -> Q [cytosol] + 2 H+ [extracellularC]

141. NADH dehydrogenase (ubiquinone-8 & 4 protons), EC 1.6.5.3
   NADH [cytosol] + 5 H+ [cytosol] + Ubiquinone-8 [cytosol] -> NAD [cytosol] + Ubiquinol-8 [cytosol] + 4 H+ [extracellularC]

142. NADH dehydrogenase (methylmenaquinone-7 & 4 protons), EC 1.6.5.3
   NADH [cytosol] + 5 H+ [cytosol] + methylmenaquinone 7 [cytosol] -> NAD [cytosol] + methymenaquinol 7 [cytosol] + 4 H+ [extracellularC]

143. NADH dehydrogenase (ubiquinone-8 & 3.5 protons), EC 1.6.5.3
   NADH [cytosol] + 4.5 H+ [cytosol] + Ubiquinone-8 [cytosol] -> NAD [cytosol] + Ubiquinol-8 [cytosol] + 3.5 H+ [extracellularC]

144. t_Sulfite
   Sulfite [boundary] <-> Sulfite [cytosol]

Subsystem: Transport